DNA damage response > base excision repair (BER) > apurinic/apyrimidinic (AP) endonuclease activities > AP-endonuclease (ARP)
Panicum hallii, MapMan bin assignment (PLAZA 5.0)

Identifier: 14.5.10.3
Parent bin: DNA damage response > base excision repair (BER) > apurinic/apyrimidinic (AP) endonuclease activities

Genes assigned to this bin (2):
- Pahal.5G123300
- Pahal.5G123200
